Murein Biosynthesis in Oceanisphaera profunda SM1222
Subsystem of EMBL GEMs Oceanisphaera profunda SM1222, a genome-scale metabolic model of Oceanisphaera profunda SM1222. It holds 12 reactions and 9 genes.
The model file names no subsystems; reactions are grouped by the subsystem or pathway that their identifiers have in BiGG, VMH, KEGG or MetaCyc, so a group may be only a fragment of its pathway.

1. Murein D,D-carboxypeptidase (murein5p3p) (periplasm) (MDDCP5pp), EC 3.4.16.4
   H2O + Two linked disacharide pentapeptide and tripeptide murein units (uncrosslinked, middle of chain) → D-Alanine + Two linked disacharide tetrapeptide and tripeptide murein units (uncrosslinked, middle of chain)  (periplasm)
   Genes: WP_087034929.1 or WP_087037647.1 or WP_087038686.1

2. Murein polymerizing transglycosylase (MPTG)
   2 Undecaprenyl-diphospho-N-acetylmuramoyl-(N-acetylglucosamine)-L-ala-D-glu-meso-2,6-diaminopimeloyl-D-ala-D-ala [cytosol] → 2 H+ [cytosol] + 2 Undecaprenyl diphosphate [cytosol] + Two linked disacharide pentapeptide murein units (uncrosslinked, middle of chain) [periplasm]
   Genes: WP_087035053.1 or WP_087035375.1 or (WP_087035053.1 and WP_087037005.1) or (WP_087035375.1 and WP_087037005.1)

3. Murein crosslinking transpeptidase 1A:(A2pm->D-ala) (periplasm) (MCTP1App)
   Two linked disacharide pentapeptide murein units (uncrosslinked, middle of chain) → D-Alanine + Two disacharide linked murein units, pentapeptide crosslinked tetrapeptide (A2pm->D-ala) (middle of chain)  (periplasm)
   Genes: WP_087035053.1 or WP_087035375.1 or WP_087036817.1 or WP_087037653.1

4. Murein D,D-carboxypeptidase (murein5px4p) (periplasm) (MDDCP1pp), EC 3.4.16.4
   H2O + Two disacharide linked murein units, pentapeptide crosslinked tetrapeptide (A2pm->D-ala) (middle of chain) → D-Alanine + Two disacharide linked murein units, tetrapeptide corsslinked tetrapeptide (A2pm->D-ala) (middle of chain)  (periplasm)
   Genes: WP_087034929.1 or WP_087037647.1 or WP_087038686.1

5. Murein L,D-carboxypeptidase (murein5px4p) (periplasm) (MLDCP1App), EC 3.4.17.13
   H2O + Two disacharide linked murein units, pentapeptide crosslinked tetrapeptide (A2pm->D-ala) (middle of chain) → D-Alanyl-D-alanine + Two disacharide linked murein units, tripeptide crosslinked tetrapeptide (A2pm->D-ala) (middle of chain)  (periplasm)

6. Murein crosslinking transpeptidase 1B:(A2pm->A2pm) (periplasm) (MCTP1Bpp)
   Two linked disacharide pentapeptide murein units (uncrosslinked, middle of chain) → D-Alanyl-D-alanine + Two disacharide linked murein units, pentapeptide corsslinked tripeptide (A2pm->A2pm) (middle of chain)  (periplasm)
   Genes: WP_087035053.1 or WP_087035375.1

7. Murein L,D-carboxypeptidase (murein5px3p) (periplasm) (MLDCP3App), EC 3.4.17.13
   H2O + Two disacharide linked murein units, pentapeptide corsslinked tripeptide (A2pm->A2pm) (middle of chain) → D-Alanyl-D-alanine + Two disacharide linked murein units, tripeptide crosslinked tripeptide (A2pm->A2pm) (middle of chain)  (periplasm)

8. Murein D,D-carboxypeptidase (murein5p5p) (periplasm) (MDDCP3pp), EC 3.4.16.4
   H2O + Two linked disacharide pentapeptide murein units (uncrosslinked, middle of chain) → D-Alanine + Two linked disacharide pentapeptide and tetrapeptide murein units (uncrosslinked, middle of chain)  (periplasm)
   Genes: WP_087034929.1 or WP_087037647.1 or WP_087038686.1

9. Murein D,D-carboxypeptidase (murein5p4p) (periplasm) (MDDCP4pp), EC 3.4.16.4
   H2O + Two linked disacharide pentapeptide and tetrapeptide murein units (uncrosslinked, middle of chain) → D-Alanine + Two linked disacharide tetrapeptide murein units (uncrosslinked, middle of chain)  (periplasm)
   Genes: WP_087034929.1 or WP_087037647.1 or WP_087038686.1

10. Murein polymerizing transglycosylase 2 (three linked units) (MPTG2)
   Undecaprenyl-diphospho-N-acetylmuramoyl-(N-acetylglucosamine)-L-ala-D-glu-meso-2,6-diaminopimeloyl-D-ala-D-ala [cytosol] + Two linked disacharide pentapeptide murein units (uncrosslinked, middle of chain) [periplasm] → H+ [cytosol] + Undecaprenyl diphosphate [cytosol] + Three linked disacharide pentapeptide murein units (uncrosslinked, middle of chain) [periplasm]
   Genes: WP_087034393.1 or WP_087035053.1 or WP_087035375.1 or (WP_087035053.1 and WP_087037005.1) or (WP_087035375.1 and WP_087037005.1)

11. Murein crosslinking transpeptidase 1A:(A2pm->D-ala) (periplasm) (MCTP2App)
   Three linked disacharide pentapeptide murein units (uncrosslinked, middle of chain) → 2 D-Alanine + Three disacharide linked murein units (pentapeptide crosslinked tetrapeptide (A2pm->D-ala) tetrapeptide corsslinked tetrapeptide (A2pm->D-ala)) (middle of chain)  (periplasm)
   Genes: WP_087035053.1 or WP_087035375.1 or WP_087036817.1 or WP_087037653.1

12. Murein D,D-carboxypeptidase (murein5px4px4p) (periplasm) (MDDCP2pp), EC 3.4.16.4
   H2O + Three disacharide linked murein units (pentapeptide crosslinked tetrapeptide (A2pm->D-ala) tetrapeptide corsslinked tetrapeptide (A2pm->D-ala)) (middle of chain) → D-Alanine + Three disacharide linked murein units (tetrapeptide crosslinked tetrapeptide (A2pm->D-ala) & tetrapeptide corsslinked tetrapeptide (A2pm->D-ala)) (middle of chain)  (periplasm)
   Genes: WP_087034929.1 or WP_087037647.1 or WP_087038686.1

Genes: WP_087035053.1, WP_087035375.1, WP_087036817.1, WP_087037653.1, WP_087034929.1, WP_087037647.1, WP_087038686.1, WP_087037005.1, WP_087034393.1